One subsystem of KBase model GCF_000014245.1, a genome-scale metabolic model of Chelativorans sp. BNC1: 19 reactions and 30 genes.
The model file names no subsystems; reactions are grouped by the subsystem or pathway that their identifiers have in BiGG, VMH, KEGG or MetaCyc, so a group may be only a fragment of its pathway.

- (R)-3-Hydroxybutanoyl-CoA ⇌ H2O + Crotonyl-CoA in the cytosol. (3R)-3-Hydroxybutanoyl-CoA hydro-lyase (EC 4.2.1.55), encoded by MESO_RS20190.
- NAD + Glycerate ⇌ NADH + H+ + Tartronate semialdehyde in the cytosol. (R)-Glycerate:NAD+ oxidoreductase (EC 1.1.1.60), encoded by MESO_RS14505 and MESO_RS22605 and MESO_RS09690.
- Hydroxypyruvate ⇌ Tartronate semialdehyde in the cytosol. hydroxypyruvate aldose-ketose-isomerase (EC 5.3.1.22), encoded by MESO_RS22600.
- NADP + Glycerate ⇌ NADPH + H+ + Tartronate semialdehyde in the cytosol. (R)-Glycerate:NADP+ oxidoreductase (EC 1.1.1.60), encoded by MESO_RS14505 and MESO_RS22605 and MESO_RS09690.
- Isocitrate ⇌ Succinate + Glyoxalate in the cytosol. isocitrate glyoxylate-lyase (succinate-forming) (EC 4.1.3.1), encoded by MESO_RS03320.
- NADP + Glycolate ⇌ NADPH + Glyoxalate + H+ in the cytosol. Glycolate:NADP+ oxidoreductase (EC 1.1.1.26, 1.1.1.79), encoded by MESO_RS21715.
- NAD + Glycolate ⇌ NADH + Glyoxalate + H+ in the cytosol. Glycolate:NAD+ oxidoreductase (EC 1.1.1.26, 1.1.1.29, 1.1.99.14), encoded by MESO_RS21715.
- H2O + NAD + Glyoxalate ⇌ NADH + 2 H+ + Oxalate in the cytosol. aldehyde dehydrogenase (glyoxylate, NAD), encoded by MESO_RS16550 and MESO_RS05860 and MESO_RS04570 and MESO_RS11225 and MESO_RS19930 and MESO_RS18510 and MESO_RS20820 and MESO_RS23325 and MESO_RS03330 and MESO_RS05755.
- 4-Hydroxy-2-oxoglutarate ⇌ Pyruvate + Glyoxalate in the cytosol. 4-hydroxy-2-oxoglutarate glyoxylate-lyase (pyruvate-forming) (EC 4.1.3.16, 4.1.3.42), encoded by MESO_RS15605.
- Malyl-CoA ⇌ Acetyl-CoA + Glyoxalate in the cytosol. (3S)-3-carboxy-3-hydroxypropanoyl-CoA glyoxylate-lyase (acetyl-CoA-forming) (EC 4.1.3.24), encoded by MESO_RS19675.
- NADP + (R)-3-Hydroxybutanoyl-CoA ⇌ NADPH + H+ + Acetoacetyl-CoA in the cytosol. (R)-3-Hydroxybutanoyl-CoA:NADP+ oxidoreductase (EC 1.1.1.36), encoded by MESO_RS18865.
- 2 H2O2 → 2 H2O + O2 in the cytosol. hydrogen-peroxide:hydrogen-peroxide oxidoreductase (EC 1.11.1.21, 1.11.1.6), encoded by MESO_RS04860 and MESO_RS01355.
- NAD + Tartrate ⇌ NADH + H+ + Oxaloglycolate in the cytosol. tartrate dehydrogenase (EC 1.1.1.93), encoded by MESO_RS22990.
- NAD + meso-Tartrate ⇌ NADH + H+ + Oxaloglycolate in the cytosol. meso-Tartaric acid:NAD+ oxidoreductase (EC 1.1.1.93), encoded by MESO_RS22990.
- H2O + 10-Formyltetrahydrofolate → Formate + H+ + Tetrahydrofolate in the cytosol. 10-Formyltetrahydrofolate amidohydrolase (EC 3.5.1.10), encoded by MESO_RS04015.
- NAD + Formate → NADH + CO2 in the cytosol. Formate:NAD+ oxidoreductase (EC 1.17.1.9, 1.2.1.2), encoded by (MESO_RS11735 and MESO_RS15170) or MESO_RS14070.
- H2O + 2-Phosphoglycolate → Phosphate + Glycolate in the cytosol. 2-Phosphoglycolate phosphohydrolase (EC 3.1.3.18), encoded by MESO_RS09150 and MESO_RS05545.
- O2 + Glycolate → H2O2 + Glyoxalate in the cytosol. Glycolate:oxygen 2-oxidoreductase (EC 1.1.3.15), encoded by MESO_RS03590.
- H2O + NAD + Glycolaldehyde → NADH + 2 H+ + Glycolate in the cytosol. glycolaldehyde:NAD+ oxidoreductase (EC 1.2.1.21), no gene assigned.

Genes: MESO_RS20190, MESO_RS14505, MESO_RS22605, MESO_RS09690, MESO_RS03320, MESO_RS21715, MESO_RS22600, MESO_RS18865, MESO_RS16550, MESO_RS05860, MESO_RS04570, MESO_RS11225, MESO_RS19930, MESO_RS18510, MESO_RS20820, MESO_RS23325, MESO_RS03330, MESO_RS05755, MESO_RS04860, MESO_RS01355, MESO_RS22990, MESO_RS03590, MESO_RS15605, MESO_RS04015, MESO_RS11735, MESO_RS15170, MESO_RS14070, MESO_RS09150, MESO_RS05545, MESO_RS19675

Subsystem: Glyoxylate and dicarboxylate metabolism